Organism: Oropetium thomaeum
Source: MapMan bin assignment (PLAZA 5.0)

Genes assigned to this bin (3):
- Ot_Chr5_gn36259
- Ot_Chr3_g26354
- Ot_Chr5_g04033

MapMan bin: Protein biosynthesis > ribosome biogenesis > large ribosomal subunit (LSU) > LSU proteome > component RPL28
Identifier: 17.1.2.1.29
Parent bin: Protein biosynthesis > ribosome biogenesis > large ribosomal subunit (LSU) > LSU proteome
